Translation factors in Hyperthermus butylicus DSM 5456

Genome GCF_000015145.1 (Crenarchaeota); 13 of 21 orthologous groups present.

- SUI1, Translation initiation factor 1 (eIF-1/SUI1) (COG0023): HBUT_RS00270 (WP_011821248.1, 103 aa)
- Efp, Translation elongation factor P (EF-P)/translation initiation factor 5A (eIF-5A) (COG0231): HBUT_RS08695 (WP_011822795.1, 136 aa)
- InfA, Translation initiation factor IF-1 (COG0361): HBUT_RS07310 (WP_048061551.1, 113 aa)
- FusA, Translation elongation factor EF-G, a GTPase (COG0480): HBUT_RS04410 (WP_011822009.1, 738 aa)
- InfB, Translation initiation factor IF-2, a GTPase (COG0532): HBUT_RS02305 (WP_011821627.1, 612 aa)
- SUI2, Translation initiation factor 2, alpha subunit (eIF-2alpha) (COG1093): HBUT_RS08575 (WP_011822772.1, 267 aa)
- GCD2, Translation initiation factor 2B subunit, eIF-2B alpha/beta/delta family (COG1184): HBUT_RS02595 (WP_011821678.1, 322 aa), HBUT_RS02600 (WP_011821679.1, 324 aa)
- eRF1, Peptide chain release factor 1 (eRF1) (COG1503): HBUT_RS06380 (WP_011822371.1, 370 aa)
- GCD7, Translation initiation factor 2, beta subunit (eIF-2beta)/eIF-5 N-terminal domain (COG1601): HBUT_RS05665 (WP_011822247.1, 145 aa)
- TIF6, Translation initiation factor 6 (eIF-6) (COG1976): HBUT_RS08365 (WP_011822736.1, 225 aa)
- EFB1, Translation elongation factor EF-1beta (COG2092): HBUT_RS07095 (WP_011822502.1, 92 aa)
- TEF1, Translation elongation factor EF-1alpha (GTPase) (COG5256): HBUT_RS08275 (WP_011822720.1, 440 aa)
- GCD11, Translation initiation factor 2, gamma subunit (eIF-2gamma, GTPase) (COG5257): HBUT_RS02295 (WP_011821625.1, 421 aa)
Not found in this genome: TufA (COG0050), Pth (COG0193), PrfA (COG0216), Tsf (COG0264), InfC (COG0290), PrfB (COG1186), SelB (COG3276), PrfC (COG4108)
